Disease: Analbuminemia
Species: Mus musculus
Database: Rat Genome Database disease ontology annotations
Description: A rare autosomal recessive disorder manifested by the presence of a very low amount of circulating serum albumin.
Identifier: DOID:9000568
Synonyms: ANALBA
Parent terms: is a Hypoalbuminemia
Evidence codes: ISO sequence orthology

Genes annotated directly (2):
- Alb (albumin): ISO from OMIM; ISO from ClinVar PMID:12028999
- Nup107 (nucleoporin 107): ISO from ClinVar PMID:25741868
